streptorubin B biosynthesis in Corynebacterium pseudopelargi
Subsystem of Corynebacterium-Pseudopelargi (paromita98/RECONSTRUCTION-OF-GENOME-SCALE-METABOLIC-MODEL), a genome-scale metabolic model of Corynebacterium pseudopelargi. It holds 27 reactions and 1 gene.

1. Butyryl-[acyl-carrier protein]:malonyl-CoA C-acyltransferase(decarboxylating, oxoacyl- and enoyl-reducing), EC 2.3.1.85, 2.3.1.86
   H+ + NADH + But-2-enoyl-[acyl-carrier protein] -> NAD + Butyryl-ACP  (cytosol)
   Genes: NZ_CP033898_1_502691_511651
   KEGG R04429; MetaNetX MNXR108883

2. butyryl-[acyl-carrier protein]:malonyl-[acyl-carrier-protein] C-acyltransferase (decarboxylating), EC 2.3.1.85, 2.3.1.86
   H+ + Butyryl-ACP + Malonyl-acyl-carrierprotein- -> CO2 + 3-Oxohexanoyl-[acp] + ACP  (cytosol)
   Genes: NZ_CP033898_1_502691_511651
   KEGG R04952; MetaNetX MNXR109245

3. (3R)-3-Hydroxyhexanoyl-[acyl-carrier-protein]:NADP+ oxidoreductase, EC 2.3.1.85, 2.3.1.86
   NADP + D-3-Hydroxyhexanoyl-[acp] <-> H+ + NADPH + 3-Oxohexanoyl-[acp]  (cytosol)
   Genes: NZ_CP033898_1_502691_511651
   KEGG R04953; MetaNetX MNXR94952

4. acetyl-CoA:[acyl-carrier-protein] S-acetyltransferase, EC 2.3.1.38
   Acetyl-CoA + ACP <-> CoA + Acetyl-ACP  (cytosol)
   Genes: NZ_CP033898_1_502691_511651
   KEGG R01624; MetaNetX MNXR95376

5. Acyl-[acyl-carrier-protein]:malonyl-[acyl-carrier-protein] C-acyltransferase (decarboxylating), EC 2.3.1.85, 2.3.1.86
   H+ + Malonyl-acyl-carrierprotein- + Acetyl-ACP -> CO2 + Acetoacetyl-ACP + ACP  (cytosol)
   Genes: NZ_CP033898_1_502691_511651
   KEGG R04355; MetaNetX MNXR100912

6. (3R)-3-Hydroxybutanoyl-[acyl-carrier protein]:NADP+ oxidoreductase, EC 2.3.1.85, 2.3.1.86
   NADP + (R)-3-Hydroxybutanoyl-[acyl-carrier protein] <-> H+ + NADPH + Acetoacetyl-ACP  (cytosol)
   Genes: NZ_CP033898_1_502691_511651
   KEGG R04533; MetaNetX MNXR94951

7. Dodecanoyl-[acyl-carrier protein]:malonyl-CoA C-acyltransferase(decarboxylating, oxoacyl- and enoyl-reducing), EC 2.3.1.85, 2.3.1.86
   H+ + NADH + (2E)-Dodecenoyl-[acp] -> NAD + Dodecanoyl-ACP  (cytosol)
   Genes: NZ_CP033898_1_502691_511651
   KEGG R04724; MetaNetX MNXR109080

8. dodecanoyl-[acyl-carrier-protein]:malonyl-[acyl-carrier-protein] C-acyltransferase (decarboxylating), EC 2.3.1.85, 2.3.1.86
   H+ + Dodecanoyl-ACP + Malonyl-acyl-carrierprotein- -> CO2 + 3-oxotetradecanoyl-acp + ACP  (cytosol)
   Genes: NZ_CP033898_1_502691_511651
   KEGG R04726; MetaNetX MNXR109082

9. (3R)-3-Hydroxytetradecanoyl-[acyl-carrier-protein]:NADP+ oxidoreductase, EC 2.3.1.85, 2.3.1.86
   NADP + HMA <-> H+ + NADPH + 3-oxotetradecanoyl-acp  (cytosol)
   Genes: NZ_CP033898_1_502691_511651
   KEGG R04566; MetaNetX MNXR94944

10. (3R)-3-Hydroxybutanoyl-[acyl-carrier-protein] hydro-lyase, EC 2.3.1.85, 2.3.1.86
   D-3-Hydroxyhexanoyl-[acp] <-> H2O + (2E)-Hexenoyl-[acp]  (cytosol)
   Genes: NZ_CP033898_1_502691_511651
   KEGG R04954; MetaNetX MNXR94887

11. Hexanoyl-[acyl-carrier protein]:malonyl-CoA C-acyltransferase(decarboxylating, oxoacyl- and enoyl-reducing), EC 2.3.1.85, 2.3.1.86
   H+ + NADH + (2E)-Hexenoyl-[acp] -> NAD + Hexanoyl-ACP  (cytosol)
   Genes: NZ_CP033898_1_502691_511651
   KEGG R04955; MetaNetX MNXR109246

12. hexanoyl-[acyl-carrier protein]:malonyl-[acyl-carrier-protein] C-acyltransferase (decarboxylating), EC 2.3.1.85, 2.3.1.86
   H+ + Hexanoyl-ACP + Malonyl-acyl-carrierprotein- -> CO2 + 3-oxooctanoyl-acp + ACP  (cytosol)
   Genes: NZ_CP033898_1_502691_511651
   KEGG R04957; MetaNetX MNXR109248

13. (3R)-3-Hydroxyoctanoyl-[acyl-carrier-protein]:NADP+ oxidoreductase, EC 2.3.1.85, 2.3.1.86
   NADP + (R)-3-Hydroxyoctanoyl-[acyl-carrier protein] <-> H+ + NADPH + 3-oxooctanoyl-acp  (cytosol)
   Genes: NZ_CP033898_1_502691_511651
   KEGG R04536; MetaNetX MNXR94953

14. (3R)-3-Hydroxypalmitoyl-[acyl-carrier-protein] hydro-lyase, EC 2.3.1.85, 2.3.1.86
   R-3-hydroxypalmitoyl-acyl-carrierprotein- <-> H2O + (2E)-Hexadecenoyl-[acp]  (cytosol)
   Genes: NZ_CP033898_1_502691_511651
   KEGG R04544; MetaNetX MNXR94881

15. Hexadecanoyl-[acyl-carrier protein]:malonyl-CoA C-acyltransferase(decarboxylating, oxoacyl- and enoyl-reducing), EC 2.3.1.85, 2.3.1.86
   H+ + NADH + (2E)-Hexadecenoyl-[acp] -> NAD + hexadecanoyl-acp  (cytosol)
   Genes: NZ_CP033898_1_502691_511651
   KEGG R04969; MetaNetX MNXR109258

16. (3R)-3-Hydroxybutanoyl-[acyl-carrier-protein] hydro-lyase, EC 2.3.1.85, 2.3.1.86
   (R)-3-Hydroxyoctanoyl-[acyl-carrier protein] -> H2O + (2E)-Octenoyl-[acp]  (cytosol)
   Genes: NZ_CP033898_1_502691_511651
   KEGG R04537; MetaNetX MNXR94888

17. Octanoyl-[acyl-carrier protein]:malonyl-CoA C-acyltransferase(decarboxylating, oxoacyl- and enoyl-reducing), EC 2.3.1.85, 2.3.1.86
   H+ + NADH + (2E)-Octenoyl-[acp] -> NAD + Octanoyl-ACP  (cytosol)
   Genes: NZ_CP033898_1_502691_511651
   KEGG R04958; MetaNetX MNXR109249

18. Octanoyl-[acyl-carrier protein]:malonyl-[acyl-carrier-protein] C-acyltransferase (decarboxylating), EC 2.3.1.85, 2.3.1.86
   H+ + Octanoyl-ACP + Malonyl-acyl-carrierprotein- -> CO2 + 3-oxodecanoyl-acp + ACP  (cytosol)
   Genes: NZ_CP033898_1_502691_511651
   KEGG R04960; MetaNetX MNXR109251

19. (3R)-3-Hydroxydecanoyl-[acyl-carrier-protein]:NADP+ oxidoreductase, EC 2.3.1.85, 2.3.1.86
   H+ + NADPH + 3-oxodecanoyl-acp -> NADP + (R)-3-Hydroxydecanoyl-[acyl-carrier protein]  (cytosol)
   Genes: NZ_CP033898_1_502691_511651
   KEGG R04534; MetaNetX MNXR94941

20. (3R)-3-Hydroxybutanoyl-[acyl-carrier-protein] hydro-lyase, EC 2.3.1.85, 2.3.1.86
   (R)-3-Hydroxydecanoyl-[acyl-carrier protein] <-> H2O + (2E)-Decenoyl-[acp]  (cytosol)
   Genes: NZ_CP033898_1_502691_511651
   KEGG R04535; MetaNetX MNXR94876

21. Decanoyl-[acyl-carrier protein]:malonyl-CoA C-acyltransferase(decarboxylating, oxoacyl- and enoyl-reducing), EC 2.3.1.85, 2.3.1.86
   H+ + NADH + (2E)-Decenoyl-[acp] -> NAD + Decanoyl-ACP  (cytosol)
   Genes: NZ_CP033898_1_502691_511651
   KEGG R04961; MetaNetX MNXR109252

22. Decanoyl-[acyl-carrier protein]:malonyl-[acyl-carrier-protein] C-acyltransferase (decarboxylating), EC 2.3.1.85, 2.3.1.86
   H+ + Decanoyl-ACP + Malonyl-acyl-carrierprotein- -> CO2 + 3-oxododecanoyl-acp + ACP  (cytosol)
   Genes: NZ_CP033898_1_502691_511651
   KEGG R04963; MetaNetX MNXR109254

23. (3R)-3-Hydroxydodecanoyl-[acyl-carrier-protein]:NADP+ oxidoreductase, EC 2.3.1.85, 2.3.1.86
   NADP + D-3-Hydroxydodecanoyl-[acp] <-> H+ + NADPH + 3-oxododecanoyl-acp  (cytosol)
   Genes: NZ_CP033898_1_502691_511651
   KEGG R04964; MetaNetX MNXR94942

24. (3R)-3-Hydroxypalmitoyl-[acyl-carrier-protein] hydro-lyase, EC 2.3.1.85, 2.3.1.86
   HMA <-> H2O + (2E)-Tetradecenoyl-[acp]  (cytosol)
   Genes: NZ_CP033898_1_502691_511651
   KEGG R04568; MetaNetX MNXR94879

25. Tetradecanoyl-[acyl-carrier protein]:malonyl-CoA C-acyltransferase(decarboxylating, oxoacyl- and enoyl-reducing), EC 2.3.1.85, 2.3.1.86
   H+ + NADH + (2E)-Tetradecenoyl-[acp] -> NAD + Myristoyl-ACP  (cytosol)
   Genes: NZ_CP033898_1_502691_511651
   KEGG R04966; MetaNetX MNXR109255

26. Tetradecanoyl-[acyl-carrier protein]:malonyl-[acyl-carrier-protein] C-acyltransferase (decarboxylating), EC 2.3.1.85, 2.3.1.86
   H+ + Myristoyl-ACP + Malonyl-acyl-carrierprotein- -> CO2 + 3-oxohexadecanoyl-acp + ACP  (cytosol)
   Genes: NZ_CP033898_1_502691_511651
   KEGG R04968; MetaNetX MNXR109257

27. (3R)-3-Hydroxypalmitoyl-[acyl-carrier-protein]:NADP+ oxidoreductase, EC 2.3.1.85, 2.3.1.86
   NADP + R-3-hydroxypalmitoyl-acyl-carrierprotein- <-> H+ + NADPH + 3-oxohexadecanoyl-acp  (cytosol)
   Genes: NZ_CP033898_1_502691_511651
   KEGG R04543; MetaNetX MNXR94946